Organism: [Pasteurella] mairii. Proteins placed by automatic annotation (unreviewed entries).

Sub-pathway: CMP-3-deoxy-D-manno-octulosonate from 3-deoxy-D-manno-octulosonate and CTP
Step 1 of 1: 3-deoxy-manno-octulosonate cytidylyltransferase (EC 2.7.7.38). Genes: kdsB (NCTC10699_01209, A0A379B520)
  3-deoxy-alpha-D-manno-oct-2-ulosonate + CTP = CMP-3-deoxy-beta-D-manno-octulosonate + diphosphate [RHEA:23448]

Pathway: CMP-3-deoxy-D-manno-octulosonate biosynthesis (nucleotide-sugar biosynthesis) in [Pasteurella] mairii.
